# Cellular respiration > tricarboxylic acid cycle > aconitase (ACO)

Organism: Lotus japonicus
Source: MapMan bin assignment (MapMan store resource 543)

Genes assigned to this bin (4):
- lotjagi1g1v0028600
- lotjagi2g1v0378000
- lotjagi3g1v0188900
- lotjagi3g1v0466300

Identifier: 2.3.2
Parent bin: Cellular respiration > tricarboxylic acid cycle
